N(7)-methylguanine-tRNA biosynthesis in Gymnopus androsaceus JB14

Class: tRNA modification. Proteins placed by automatic annotation (unreviewed entries).

Member: tRNA (guanine(46)-N(7))-methyltransferase (EC 2.1.1.33). Genes: TRM8 (BT96DRAFT_854669, A0A6A4I141)
  guanosine(46) in tRNA + S-adenosyl-L-methionine = N(7)-methylguanosine(46) in tRNA + S-adenosyl-L-homocysteine [RHEA:42708]
Other members. Genes: BT96DRAFT_1000499 (A0A6A4H4W2)
